Type IV secretion system in Candidatus Saccharimonas aalborgensis

Genome GCF_000392435.1 (Other_Bacteria); 3 of 18 orthologous groups present.

- VirB4, Type IV secretion system ATPase VirB4 (COG3451): L336_RS02705 (WP_015641684.1, 611 aa)
- VirB6, Type IV secretion/DNA transfer system core protein VirB6, VirB6//TrbL family (COG3704): L336_RS02730 (WP_128817290.1, 944 aa)
- VirD4, Type IV secretion/DNA transfer system ATPase VirD4/TraG/TraD (COG3505): L336_RS03510 (WP_015641841.1, 942 aa), L336_RS06000 (WP_015641969.1, 926 aa)
Not found in this genome: VirB1 (COG6031), VirB2 (COG3838), VirB3 (COG3702), VirB5 (COG6032), VirB7 (COG6033), VirB8 (COG3736), VirB9 (COG3504), VirB10 (COG2948), VirB11 (COG0630), VirD2 (COG3843), VirJ (COG3946), TraF (COG4959), TrbD (COG5268), TrbF (COG3701), TrbL (COG3846)
